# Carbohydrate metabolism > starch metabolism > degradation > dephosphorylation > phosphoglucan phosphatase (LSF2)

Organism: Olea europaea
Source: MapMan bin assignment (PLAZA 5.0)

Genes assigned to this bin (1):
- Oeu054427.1

Identifier: 3.2.3.2.2
Parent bin: Carbohydrate metabolism > starch metabolism > degradation > dephosphorylation
